# Pentose and glucuronate interconversions - Sclerotinia sclerotiorum
KEGG pathway ssl00040
Organism: Sclerotinia sclerotiorum (Eukaryotes > Fungi > Ascomycetes > Leotiomycetes)
Derived from the reference map by orthology, which does not show that the pathway is active here.
Class: Metabolism > Carbohydrate metabolism

## Pectin degradation (module M00081, complete in this genome)
1) Pectin => Pectate. Pectin + n H2O <=> n Methanol + Pectate (R02362, EC 3.1.1.11). Catalysed by pectinesterase: SS1G_00468, SS1G_03286, SS1G_04551, SS1G_10165.
2) Pectate => Digalacturonate. Pectate + H2O <=> Digalacturonate + Pectate (R02360, EC 3.2.1.15). Catalysed by polygalacturonase: SS1G_01009, SS1G_04177, SS1G_10167, SS1G_10698, SS1G_11057.
3) Digalacturonate => D-Galacturonate. Digalacturonate + H2O <=> 2 D-Galacturonate (R07413, EC 3.2.1.67). Catalysed by galacturan 1,4-alpha-galacturonidase: SS1G_02553, SS1G_03540, SS1G_04207, SS1G_04552, SS1G_05832, SS1G_08634.

## Galacturonate degradation, fungi, galacturonate => glycerol (module M00630, partly present)
1) D-Galacturonate => L-Galactonate. L-Galactonate + NADP+ <=> D-Galacturonate + NADPH + H+ (R07676, EC 1.1.1.-). Catalysed by D-galacturonate reductase: SS1G_00736. Alternatively: L-Galactonate + NAD+ <=> D-Galacturonate + NADH + H+ (R10565, EC 1.1.1.-). Catalysed by D-galacturonate reductase: SS1G_00736.
2) L-Galactonate => 2-Dehydro-3-deoxy-L-galactonate. L-Galactonate <=> 2-Dehydro-3-deoxy-L-galactonate + H2O (R10532, EC 4.2.1.146). Catalysed by L-galactonate dehydratase: SS1G_12905.
3) 2-Dehydro-3-deoxy-L-galactonate => L-Glyceraldehyde. 2-Dehydro-3-deoxy-L-galactonate <=> Pyruvate + L-Glyceraldehyde (R10550, EC 4.1.2.54). Catalysed by L-threo-3-deoxy-hexylosonate aldolase: SS1G_00738.
4) L-Glyceraldehyde => Glycerol. Reaction R10563. No gene is listed for this step.

## Further reactions
D-Glucuronate <=> L-Gulonate. L-Gulonate + NADP+ <=> D-Glucuronate + NADPH + H+ (R01481, EC 1.1.1.2). Catalysed by alcohol dehydrogenase (NADP+): SS1G_00401, SS1G_00884, SS1G_06748, SS1G_07135, SS1G_09135, SS1G_10565.
L-Xylulose <=> Xylitol. Xylitol + NADP+ <=> L-Xylulose + NADPH + H+ (R01904, EC 1.1.1.10). Catalysed by L-xylulose reductase: SS1G_02741, SS1G_10602, SS1G_11891; L-xylulose reductase: SS1G_01500.
Xylitol <=> D-Xylulose. Xylitol + NAD+ <=> D-Xylulose + NADH + H+ (R01896, EC 1.1.1.14, 1.1.1.9). Catalysed by L-iditol 2-dehydrogenase: SS1G_09416, SS1G_12678; D-xylulose reductase: SS1G_05978.
D-Xylulose <=> D-Xylulose 5-phosphate. ATP + D-Xylulose <=> ADP + D-Xylulose 5-phosphate (R01639, EC 2.7.1.17). Catalysed by xylulokinase: SS1G_07339.
D-Glucose 1-phosphate => UDP-glucose. UTP + D-Glucose 1-phosphate <=> Diphosphate + UDP-glucose (R00289, EC 2.7.7.9). Catalysed by UTP--glucose-1-phosphate uridylyltransferase: SS1G_04242.
Xylitol <=> D-Xylose. Xylitol + NADP+ <=> D-Xylose + NADPH + H+ (R01431, EC 1.1.1.307, 1.1.1.431). Catalysed by D-xylose reductase: SS1G_05911.
D-Xylose => D-Xylonolactone. D-Xylose + NADP+ <=> D-Xylonolactone + NADPH + H+ (R01430, EC 1.1.1.179). Catalysed by D-xylose 1-dehydrogenase (NADP+, D-xylono-1,5-lactone-forming): SS1G_01863.
D-Xylose => Xylitol. Xylitol + NAD+ <=> D-Xylose + NADH + H+ (R09477, EC 1.1.1.307, 1.1.1.430). Catalysed by D-xylose reductase: SS1G_05911.
Pectate => D-Galacturonate. Pectate + H2O <=> D-Galacturonate + Pectate (R01982, EC 3.2.1.15, 3.2.1.67). Catalysed by polygalacturonase: SS1G_01009, SS1G_04177, SS1G_10167, SS1G_10698, SS1G_11057; galacturan 1,4-alpha-galacturonidase: SS1G_02553, SS1G_03540, SS1G_04207, SS1G_04552, SS1G_05832, SS1G_08634.
Pectate => 4-(4-Deoxy-alpha-D-gluc-4-enuronosyl)-D-galacturonate. Pectate <=> 4-(4-Deoxy-alpha-D-gluc-4-enuronosyl)-D-galacturonate + Pectate (R02361, EC 4.2.2.2). Catalysed by pectate lyase: SS1G_00238.
2-Dehydro-3-deoxy-D-gluconate <=> (4S)-4,6-Dihydroxy-2,5-dioxohexanoate. 2-Dehydro-3-deoxy-D-gluconate + NAD+ <=> (4S)-4,6-Dihydroxy-2,5-dioxohexanoate + NADH + H+ (R01542, EC 1.1.1.127). Catalysed by 2-dehydro-3-deoxy-D-gluconate 5-dehydrogenase: SS1G_12679.
D-Ribulose 5-phosphate <=> D-Xylulose 5-phosphate (R01529, EC 5.1.3.1). Catalysed by ribulose-phosphate 3-epimerase: SS1G_01844.
D-Ribulose <=> D-Ribulose 5-phosphate. ATP + D-Ribulose <=> ADP + D-Ribulose 5-phosphate (R01526, EC 2.7.1.47). Catalysed by D-ribulokinase: SS1G_01640.
L-Arabitol <=> L-Arabinose. L-Arabitol + NAD+ <=> L-Arabinose + NADH + H+ (R01758, EC 1.1.1.-). Catalysed by L-arabinose reductase: SS1G_10068.
L-Arabitol <=> L-Xylulose. L-Arabitol + NAD+ <=> L-Xylulose + NADH + H+ (R01903, EC 1.1.1.12). Catalysed by L-arabinitol 4-dehydrogenase: SS1G_05959.
D-Arabitol <=> D-Ribulose. D-Arabitol + NAD+ <=> D-Ribulose + NADH + H+ (R07134, EC 1.1.1.250). Catalysed by D-arabinitol 2-dehydrogenase: SS1G_03290.
D-Arabitol <=> D-Xylulose. D-Arabitol + NADP+ <=> D-Xylulose + NADPH + H+ (R07143, EC 1.1.1.287). Catalysed by D-arabinitol dehydrogenase (NADP+): SS1G_10495.
D-Arabitol <=> D-Ribulose. D-Arabitol + NADP+ <=> D-Ribulose + NADPH + H+ (R07144, EC 1.1.1.287). Catalysed by D-arabinitol dehydrogenase (NADP+): SS1G_10495.

## Compounds on the reference map, across all species
Pyruvate; 2-Oxoglutarate; UDP-glucose; D-Glucose 1-phosphate; Glycerone phosphate; Glycerol; UDP-glucuronate; D-Xylose; D-Glucuronate; D-Ribulose 5-phosphate; 2-Dehydro-3-deoxy-D-gluconate; D-Arabinose; D-Xylulose 5-phosphate; L-Arabinose; Glycolaldehyde; D-Ribulose; D-Xylulose; L-Xylulose; D-Galacturonate; Xylitol; 2,5-Dioxopentanoate; Pectate; Ribitol; D-Lyxose; D-Xylonate; L-Ribulose; D-Mannonate; L-Arabitol; D-Tagaturonate; 3-Dehydro-L-gulonate; Pectin; CDP-ribitol; L-Gulonate; D-Altronate; D-Fructuronate; D-Ribitol 5-phosphate; L-Ribulose 5-phosphate; L-Lyxose; D-Arabitol; D-Xylonolactone; Digalacturonate; L-Glyceraldehyde; D-Xylono-1,4-lactone; beta-D-Glucuronoside; L-Xylulose 5-phosphate; 2-Dehydro-3-deoxy-D-xylonate; 5-Dehydro-4-deoxy-D-glucuronate; (4S)-4,6-Dihydroxy-2,5-dioxohexanoate; (4R,5S)-4,5,6-Trihydroxy-2,3-dioxohexanoate; D-Glucuronate 1-phosphate; L-Xylonate; L-Lyxonate; 4-(4-Deoxy-alpha-D-gluc-4-enuronosyl)-D-galacturonate; L-Xylulose 1-phosphate; 3-Dehydro-L-gulonate 6-phosphate; L-Galactonate; 2-Dehydro-3-deoxy-L-galactonate; D-Ribulose 1-phosphate; 4-Deoxy-L-threo-hex-4-enopyranuronate

## Modules complete in this genome
Pectin degradation (M00081)

## Related pathways
Glycolysis / Gluconeogenesis; Citrate cycle (TCA cycle); Pentose phosphate pathway; Galactose metabolism; Ascorbate and aldarate metabolism; Amino sugar and nucleotide sugar metabolism; Glycerolipid metabolism; Inositol phosphate metabolism; Riboflavin metabolism
